Phosphatidylethanolamine biosynthesis in Vespertiliibacter pulmonis

Class: Phospholipid metabolism. Proteins placed by automatic annotation (unreviewed entries).

Sub-pathway: phosphatidylethanolamine from CDP-diacylglycerol
Step 2 of 2: phosphatidylserine decarboxylase (EC 4.1.1.65). Genes: psd (EDC46_1449, A0A3N4W041)
  a 1,2-diacyl-sn-glycero-3-phospho-L-serine + H(+) = a 1,2-diacyl-sn-glycero-3-phosphoethanolamine + CO2 [RHEA:20828]
